L-homocysteine biosynthesis in Pseudonocardia sulfidoxydans NBRC 16205

Class: Amino-acid biosynthesis. Proteins placed by automatic annotation (unreviewed entries).

Sub-pathway: L-homocysteine from S-adenosyl-L-homocysteine
Step 1 of 1: adenosylhomocysteinase (EC 3.13.2.1). Genes: ahcY (PSU4_52530, A0A511DNA3)
  S-adenosyl-L-homocysteine + H2O = L-homocysteine + adenosine [RHEA:21708]
